DNA replication - Candidatus Phycorickettsia trachydisci
KEGG pathway ptc03030
Organism: Candidatus Phycorickettsia trachydisci (Prokaryotes > Bacteria > Alphaproteobacteria > Phycorickettsia)
The steps and any description are KEGG's general ones. This genome's genes are matched to them by orthology.
Class: Genetic Information Processing > Replication and repair

## Genes
  phytr_1100: DNA polymerase III subunit epsilon [K02342; EC 2.7.7.7]
  phytr_9280: DNA polymerase III subunit alpha [K02337; EC 2.7.7.7]
  phytr_510: Putative DNA polymerase III subunits gamma and tau [K02343; EC 2.7.7.7]
  phytr_10780: Putative DNA polymerase III subunit delta [K02341; EC 2.7.7.7]
  phytr_11680: Putative DNA polymerase III subunit delta [K02340; EC 2.7.7.7]
  phytr_5430: hypothetical protein [K02339; EC 2.7.7.7]
  phytr_5630: Putative DNA polymerase III subunit beta [K02338; EC 2.7.7.7]
  phytr_6930: replicative DNA helicase [K02314; EC 5.6.2.3]
  phytr_3020: DNA primase [K02316; EC 2.7.7.101]
  phytr_2620: single-stranded DNA-binding protein [K03111]
  phytr_3540: ribonuclease H [K03469; EC 3.1.26.4]
  phytr_8600: hypothetical protein [K03470; EC 3.1.26.4]
  phytr_5780: NAD-dependent DNA ligase LigA [K01972; EC 6.5.1.2]
